A KEGG organism pathway
Organism: Halomonas chromatireducens (Prokaryotes > Bacteria > other Gammaproteobacteria > Halomonas)
Derived from the reference map by orthology, which does not show that the pathway is active here.

Reactions:
L-Selenocysteine => L-Alanine + Hydrogen selenide. L-Selenocysteine + Reduced acceptor <=> Hydrogen selenide + L-Alanine + Acceptor (R03599, EC 4.4.1.16). Catalysed by cysteine desulfurase / selenocysteine lyase: sufS (LOKO_03116).
Hydrogen selenide => Selenophosphoric acid. ATP + Hydrogen selenide + H2O <=> AMP + Selenophosphoric acid + Orthophosphate (R03595, EC 2.7.9.3). Catalysed by selenide, water dikinase: selD_1 (LOKO_00550), selD_2 (LOKO_03729).
Selenate => Adenylyl selenate. ATP + Selenate <=> Diphosphate + Adenylyl selenate (R04929, EC 2.7.7.4). Catalysed by sulfate adenylyltransferase subunit 1: cysN (LOKO_00778); sulfate adenylyltransferase subunit 2: cysD (LOKO_00777).
L-Selenocystathionine => Selenohomocysteine. L-Selenocystathionine + H2O <=> Selenohomocysteine + Ammonia + Pyruvate (R04941, EC 4.4.1.13). Catalysed by cysteine-S-conjugate beta-lyase: patB (LOKO_02265).
Selenohomocysteine => L-Selenomethionine. Selenohomocysteine + 5-Methyltetrahydropteroyltri-L-glutamate <=> L-Selenomethionine + Tetrahydropteroyltri-L-glutamate (R09365, EC 2.1.1.13, 2.1.1.14). Catalysed by 5-methyltetrahydrofolate--homocysteine methyltransferase: metH (LOKO_01911); 5-methyltetrahydropteroyltriglutamate--homocysteine methyltransferase: metE (LOKO_03339).
L-Selenomethionine => Methaneselenol. L-Selenomethionine + H2O <=> Methaneselenol + Ammonia + 2-Oxobutanoate (R04770, EC 4.4.1.11). Catalysed by methionine-gamma-lyase: mdeA_2 (LOKO_03647).
L-Selenomethionine => Selenomethionyl-tRNA(Met). ATP + L-Selenomethionine + tRNA(Met) <=> AMP + Diphosphate + Selenomethionyl-tRNA(Met) (R04773, EC 6.1.1.10). Catalysed by methionyl-tRNA synthetase: metG_2 (LOKO_01446).
Selenite => Hydrogen selenide. Hydrogen selenide + 3 NADP+ + 3 H2O <=> Selenite + 3 NADPH + 5 H+ (R03596, EC 1.8.1.9). Catalysed by thioredoxin reductase (NADPH): trxB (LOKO_02992).
Methylselenic acid => Methaneselenol. 2 NADPH + 2 H+ + Methylselenic acid <=> 2 NADP+ + 2 H2O + Methaneselenol (R09372, EC 1.8.1.9). Catalysed by thioredoxin reductase (NADPH): trxB.

This pathway is Selenocompound metabolism - Halomonas chromatireducens.
KEGG pathway hco00450
Class: Metabolism > Metabolism of other amino acids
